Organism: Sorghum bicolor
Source: MapMan bin assignment (PLAZA 5.0)

Genes assigned to this bin (4):
- LOC8057319 (zinc finger protein VAR3, chloroplastic)
- LOC8062922 (zinc finger protein VAR3, chloroplastic)
- LOC8085387 (zinc finger protein VAR3, chloroplastic)
- Sobic.001G116800

MapMan bin: RNA processing > organelle machinery > RNA modification > C-to-U RNA editing > RNA editing factor (OZ)
Identifier: 16.11.3.3.3
Parent bin: RNA processing > organelle machinery > RNA modification > C-to-U RNA editing
